Organism: Mangrovimicrobium sediminis. Proteins placed by automatic annotation (unreviewed entries).

Sub-pathway: FAD from FMN
Step 1 of 1: FAD synthase (EC 2.7.7.2); riboflavin kinase (EC 2.7.1.26). Genes: ribF (E4634_18130, A0A4Z0LWF4)
  FMN + ATP + H(+) = FAD + diphosphate [RHEA:17237]
  riboflavin + ATP = FMN + ADP + H(+) [RHEA:14357]

Pathway: FAD biosynthesis (cofactor biosynthesis) in Mangrovimicrobium sediminis.
